Purine nucleoside salvage in Janibacter hoylei PVAS-1

Class: Purine metabolism. Proteins placed by automatic annotation (unreviewed entries).

Member: purine-nucleoside phosphorylase (EC 2.4.2.1). Genes: CWN80_03530 (A0A444B8C8)
  a purine 2'-deoxy-D-ribonucleoside + phosphate = a purine nucleobase + 2-deoxy-alpha-D-ribose 1-phosphate [RHEA:36431]
